Aeromonas_bestiarum_S27_bc27_testmultiplegenomes (TheMEMOLab/SalmonMicrobialGenomeAtlas_SMGA): Valine, leucine, and isoleucine metabolism
Organism: Aeromonas bestiarum
32 reactions and 32 genes.

1. (R)-2,3-Dihydroxy-3-methylpentanoate:NADP+ oxidoreductase
   (R)-2,3-Dihydroxy-3-methylpentanoate + NADP+ <=> (R)-3-Hydroxy-3-methyl-2-oxopentanoate + H+ + NADPH  (cytosol)
   Genes: Aeromonas_bestiarum_S27_bc27__testmultiplegenomes.RAST.CDS.3024

2. (S)-2-methylbutanoyl-coa[c]:acceptor 2,3-oxidoreductase
   2-methylbutanoyl-CoA(4-) + FAD <=> 2-methylcrotonoyl-CoA(4-) + FADH2  (cytosol)
   Genes: Aeromonas_bestiarum_S27_bc27__testmultiplegenomes.RAST.CDS.967

3. 3-hydroxyisobutyryl-CoA hydrolase, EC 3.1.2.4
   (S)-3-Hydroxyisobutyryl-CoA + H2O => 3-hydroxy-2-methylpropanoate + CoA + H+  (cytosol)
   Genes: Aeromonas_bestiarum_S27_bc27__testmultiplegenomes.RAST.CDS.965

4. 3 hydroxyisobutyrate dehydrogenase
   3-hydroxy-2-methylpropanoate + NAD+ => 2-methyl-3-oxopropanoate + H+ + NADH  (cytosol)
   Genes: (Aeromonas_bestiarum_S27_bc27__testmultiplegenomes.RAST.CDS.563 or Aeromonas_bestiarum_S27_bc27__testmultiplegenomes.RAST.CDS.3204) or Aeromonas_bestiarum_S27_bc27__testmultiplegenomes.RAST.CDS.964

5. methylmalonate-semialdehyde dehydrogenase, EC 1.2.1.27
   2-methyl-3-oxopropanoate + CoA + NAD+ => CO2 + NADH + Propanoyl-CoA  (cytosol)
   Genes: Aeromonas_bestiarum_S27_bc27__testmultiplegenomes.RAST.CDS.968

6. 3-Methylbutanoyl-CoA:(acceptor) 2,3-oxidoreductase
   FAD + Isovaleryl-CoA <=> 3-methylbut-2-enoyl-CoA(4-) + FADH2  (cytosol)
   Genes: Aeromonas_bestiarum_S27_bc27__testmultiplegenomes.RAST.CDS.969

7. Methylcrotonyl-CoA carboxylase
   3-methylbut-2-enoyl-CoA(4-) + ATP + Bicarbonate <=> trans-3-methylglutaconyl-CoA(5-) + ADP + H+ + phosphate  (cytosol)
   Genes: Aeromonas_bestiarum_S27_bc27__testmultiplegenomes.RAST.CDS.973 or Aeromonas_bestiarum_S27_bc27__testmultiplegenomes.RAST.CDS.970

8. (S)-3-Hydroxy-3-methylglutaryl-CoA hydro-lyase
   Hydroxymethylglutaryl-CoA <=> trans-3-methylglutaconyl-CoA(5-) + H2O  (cytosol)
   Genes: Aeromonas_bestiarum_S27_bc27__testmultiplegenomes.RAST.CDS.971

9. dihydroxy-acid dehydratase (2,3-dihydroxy-3-methylbutanoate), EC 4.2.1.9
   (R)-2,3-Dihydroxy-3-methylbutanoate => 3-methyl-2-oxobutanoate + H2O  (cytosol)
   Genes: Aeromonas_bestiarum_S27_bc27__testmultiplegenomes.RAST.CDS.3245

10. Branched-chain alpha-keto acid dehydrogenase, E1 component, beta subunit (EC 1.2.4.4)
   3-methyl-2-oxobutanoate + H+ + Thiamine diphosphate => 2-Methyl-1-hydroxypropyl-TPP + CO2  (cytosol)
   Genes: Aeromonas_bestiarum_S27_bc27__testmultiplegenomes.RAST.CDS.1467 and Aeromonas_bestiarum_S27_bc27__testmultiplegenomes.RAST.CDS.1465

11. LPAMMPT
   2-Methyl-1-hydroxypropyl-TPP + lipoamide <=> S-(2-Methylpropanoyl)-dihydrolipoamide + Thiamine diphosphate  (cytosol)
   Genes: Aeromonas_bestiarum_S27_bc27__testmultiplegenomes.RAST.CDS.1465 and Aeromonas_bestiarum_S27_bc27__testmultiplegenomes.RAST.CDS.1467

12. 2-methylpropanoyl-coa[c]:enzyme N6-(dihydrolipoyl)lysine
   dihydrolipoamide + isobutyryl-CoA(4-) <=> S-(2-Methylpropanoyl)-dihydrolipoamide + CoA  (cytosol)
   Genes: Aeromonas_bestiarum_S27_bc27__testmultiplegenomes.RAST.CDS.1464

13. 3 methyl 2 oxopentanoate decarboxylase
   3-methyl-2-oxopentanoate + H+ + Thiamine diphosphate => 2-Methyl-1-hydroxybutyl-TPP + CO2  (cytosol)
   Genes: Aeromonas_bestiarum_S27_bc27__testmultiplegenomes.RAST.CDS.1467 and Aeromonas_bestiarum_S27_bc27__testmultiplegenomes.RAST.CDS.1465

14. 4-methyl-2-oxopentanoate decarboxylase
   4-methyl-2-oxopentanoate + H+ + Thiamine diphosphate => 3-Methyl-1-hydroxybutyl-TPP + CO2  (cytosol)
   Genes: Aeromonas_bestiarum_S27_bc27__testmultiplegenomes.RAST.CDS.1465 and Aeromonas_bestiarum_S27_bc27__testmultiplegenomes.RAST.CDS.1467

15. (S)-2-Aceto-2-hydroxybutanoate pyruvate-lyase (carboxylating)
   2-Oxobutanoate + Hydroxy ethyl Thiamin diphosphate <=> (S)-2-Aceto-2-hydroxybutanoate + Thiamine diphosphate  (cytosol)
   Genes: (Aeromonas_bestiarum_S27_bc27__testmultiplegenomes.RAST.CDS.3242 or Aeromonas_bestiarum_S27_bc27__testmultiplegenomes.RAST.CDS.4017) and (Aeromonas_bestiarum_S27_bc27__testmultiplegenomes.RAST.CDS.3243 or Aeromonas_bestiarum_S27_bc27__testmultiplegenomes.RAST.CDS.4018)

16. pyruvatethiamin diphosphate acetaldehydetransferase
   H+ + Pyruvate + Thiamine diphosphate => CO2 + Hydroxy ethyl Thiamin diphosphate  (cytosol)
   Genes: (Aeromonas_bestiarum_S27_bc27__testmultiplegenomes.RAST.CDS.1947 or Aeromonas_bestiarum_S27_bc27__testmultiplegenomes.RAST.CDS.1946) or ((Aeromonas_bestiarum_S27_bc27__testmultiplegenomes.RAST.CDS.3243 or Aeromonas_bestiarum_S27_bc27__testmultiplegenomes.RAST.CDS.4018) and (Aeromonas_bestiarum_S27_bc27__testmultiplegenomes.RAST.CDS.3242 or Aeromonas_bestiarum_S27_bc27__testmultiplegenomes.RAST.CDS.4017)) or Aeromonas_bestiarum_S27_bc27__testmultiplegenomes.RAST.CDS.3606

17. Lipoamide synthase
   S-Acetyldihydrolipoamide + Thiamine diphosphate => Hydroxy ethyl Thiamin diphosphate + lipoamide  (cytosol)
   Genes: Aeromonas_bestiarum_S27_bc27__testmultiplegenomes.RAST.CDS.3606

18. 3-methyl-2-oxobutanoate synthase
   3-Carboxy-3-hydroxy-4-methylpentanoate + CoA + H+ <=> 3-methyl-2-oxobutanoate + Acetyl-CoA + H2O  (cytosol)
   Genes: Aeromonas_bestiarum_S27_bc27__testmultiplegenomes.RAST.CDS.1303 or Aeromonas_bestiarum_S27_bc27__testmultiplegenomes.RAST.CDS.4011

19. Valine Transaminase, EC 2.6.1.42, 2.6.1.6
   2-Oxoglutarate + L-valine <=> 3-methyl-2-oxobutanoate + L-glutamate  (cytosol)
   Genes: Aeromonas_bestiarum_S27_bc27__testmultiplegenomes.RAST.CDS.3244

20. Valine-pyruvate aminotransferase, reversible, EC 2.6.1.66
   Pyruvate + L-valine <=> 3-methyl-2-oxobutanoate + L-alanine  (cytosol)
   Genes: Aeromonas_bestiarum_S27_bc27__testmultiplegenomes.RAST.CDS.3080

21. Isoleucine Transaminase, EC 2.6.1.42
   2-Oxoglutarate + L-isoleucine <=> 3-methyl-2-oxopentanoate + L-glutamate  (cytosol)
   Genes: Aeromonas_bestiarum_S27_bc27__testmultiplegenomes.RAST.CDS.3244

22. Leucine Transaminase, EC 2.6.1.42, 2.6.1.6, 2.6.1.67
   2-Oxoglutarate + L-leucine <=> 4-methyl-2-oxopentanoate + L-glutamate  (cytosol)
   Genes: Aeromonas_bestiarum_S27_bc27__testmultiplegenomes.RAST.CDS.3244

23. Dihydroxy-acid dehydratase (2,3-dihydroxy-3-methylpentanoate), EC 4.2.1.9
   (R)-2,3-Dihydroxy-3-methylpentanoate => 3-methyl-2-oxopentanoate + H2O  (cytosol)
   Genes: Aeromonas_bestiarum_S27_bc27__testmultiplegenomes.RAST.CDS.3245

24. 2-Methylpropanoyl-coa[c]:(acceptor) 2,3-oxidoreductase
   FAD + isobutyryl-CoA(4-) <=> 2-Methylprop-2-enoyl-CoA + FADH2  (cytosol)
   Genes: Aeromonas_bestiarum_S27_bc27__testmultiplegenomes.RAST.CDS.967

25. (2R,3S)-3-methylmalate:NAD+ oxidoreductase
   D-erythro-3-Methylmalate + NAD+ => 2-Oxobutanoate + CO2 + NADH  (cytosol)
   Genes: Aeromonas_bestiarum_S27_bc27__testmultiplegenomes.RAST.CDS.4010

26. 3-isopropylmalate dehydrogenase (EC 1.1.1.85)
   3-Carboxy-2-hydroxy-4-methylpentanoate + NAD+ <=> 3-Carboxy-4-methyl-2-oxopentanoate + H+ + NADH  (cytosol)
   Genes: Aeromonas_bestiarum_S27_bc27__testmultiplegenomes.RAST.CDS.4010

27. 3-isopropylmalate dehydratase, EC 4.2.1.33
   3-Carboxy-2-hydroxy-4-methylpentanoate <=> 2-Isopropylmaleate + H2O  (cytosol)
   Genes: Aeromonas_bestiarum_S27_bc27__testmultiplegenomes.RAST.CDS.4008 or (Aeromonas_bestiarum_S27_bc27__testmultiplegenomes.RAST.CDS.4009 and Aeromonas_bestiarum_S27_bc27__testmultiplegenomes.RAST.CDS.4008) or Aeromonas_bestiarum_S27_bc27__testmultiplegenomes.RAST.CDS.4009

28. 2-isopropylmalate hydratase, EC 4.2.1.33
   2-Isopropylmaleate + H2O <=> 3-Carboxy-3-hydroxy-4-methylpentanoate  (cytosol)
   Genes: Aeromonas_bestiarum_S27_bc27__testmultiplegenomes.RAST.CDS.4008 or (Aeromonas_bestiarum_S27_bc27__testmultiplegenomes.RAST.CDS.4008 and Aeromonas_bestiarum_S27_bc27__testmultiplegenomes.RAST.CDS.4009) or Aeromonas_bestiarum_S27_bc27__testmultiplegenomes.RAST.CDS.4009

29. ketol-acid reductoisomerase (2,3-dihydroxy-3-methylbutanoate), EC 1.1.1.383, 1.1.1.86
   (R)-2,3-Dihydroxy-3-methylbutanoate + NADP+ <=> (S)-2-Acetolactate + H+ + NADPH  (cytosol)
   Genes: Aeromonas_bestiarum_S27_bc27__testmultiplegenomes.RAST.CDS.3024

30. ketol-acid reductoisomerase (2,3-dihydroxy-3-methylbutanoate)
   (R)-2,3-Dihydroxy-3-methylbutanoate + NADP+ <=> 2-Oxo-3-hydroxyisovalerate + H+ + NADPH  (cytosol)
   Genes: Aeromonas_bestiarum_S27_bc27__testmultiplegenomes.RAST.CDS.3024

31. 2-Methylacetyl-CoA thiolase, EC 2.3.1.16, 2.3.1.9
   2-methylacetoacetyl-CoA(4-) + CoA => Acetyl-CoA + Propanoyl-CoA  (cytosol)
   Genes: Aeromonas_bestiarum_S27_bc27__testmultiplegenomes.RAST.CDS.3203 or Aeromonas_bestiarum_S27_bc27__testmultiplegenomes.RAST.CDS.665 or Aeromonas_bestiarum_S27_bc27__testmultiplegenomes.RAST.CDS.562

32. methylmalonate-semialdehyde dehydrogenase (malonic semialdehyde), EC 1.2.1, 1.2.1.18, 1.2.1.27
   CoA + 3-oxopropanoate + NAD+ => Acetyl-CoA + CO2 + NADH  (cytosol)
   Genes: Aeromonas_bestiarum_S27_bc27__testmultiplegenomes.RAST.CDS.968

Genes: Aeromonas_bestiarum_S27_bc27__testmultiplegenomes.RAST.CDS.3024, Aeromonas_bestiarum_S27_bc27__testmultiplegenomes.RAST.CDS.967, Aeromonas_bestiarum_S27_bc27__testmultiplegenomes.RAST.CDS.965, Aeromonas_bestiarum_S27_bc27__testmultiplegenomes.RAST.CDS.1467, Aeromonas_bestiarum_S27_bc27__testmultiplegenomes.RAST.CDS.1465, Aeromonas_bestiarum_S27_bc27__testmultiplegenomes.RAST.CDS.1303, Aeromonas_bestiarum_S27_bc27__testmultiplegenomes.RAST.CDS.4011, Aeromonas_bestiarum_S27_bc27__testmultiplegenomes.RAST.CDS.3242, Aeromonas_bestiarum_S27_bc27__testmultiplegenomes.RAST.CDS.4017, Aeromonas_bestiarum_S27_bc27__testmultiplegenomes.RAST.CDS.3243, Aeromonas_bestiarum_S27_bc27__testmultiplegenomes.RAST.CDS.4018, Aeromonas_bestiarum_S27_bc27__testmultiplegenomes.RAST.CDS.1947, Aeromonas_bestiarum_S27_bc27__testmultiplegenomes.RAST.CDS.1946, Aeromonas_bestiarum_S27_bc27__testmultiplegenomes.RAST.CDS.3606, Aeromonas_bestiarum_S27_bc27__testmultiplegenomes.RAST.CDS.969, Aeromonas_bestiarum_S27_bc27__testmultiplegenomes.RAST.CDS.3245, Aeromonas_bestiarum_S27_bc27__testmultiplegenomes.RAST.CDS.1464, Aeromonas_bestiarum_S27_bc27__testmultiplegenomes.RAST.CDS.563, Aeromonas_bestiarum_S27_bc27__testmultiplegenomes.RAST.CDS.3204, Aeromonas_bestiarum_S27_bc27__testmultiplegenomes.RAST.CDS.964, Aeromonas_bestiarum_S27_bc27__testmultiplegenomes.RAST.CDS.3244, Aeromonas_bestiarum_S27_bc27__testmultiplegenomes.RAST.CDS.4010, Aeromonas_bestiarum_S27_bc27__testmultiplegenomes.RAST.CDS.4008, Aeromonas_bestiarum_S27_bc27__testmultiplegenomes.RAST.CDS.4009, Aeromonas_bestiarum_S27_bc27__testmultiplegenomes.RAST.CDS.3203, Aeromonas_bestiarum_S27_bc27__testmultiplegenomes.RAST.CDS.665, Aeromonas_bestiarum_S27_bc27__testmultiplegenomes.RAST.CDS.562, Aeromonas_bestiarum_S27_bc27__testmultiplegenomes.RAST.CDS.973, Aeromonas_bestiarum_S27_bc27__testmultiplegenomes.RAST.CDS.970, Aeromonas_bestiarum_S27_bc27__testmultiplegenomes.RAST.CDS.971, Aeromonas_bestiarum_S27_bc27__testmultiplegenomes.RAST.CDS.968, Aeromonas_bestiarum_S27_bc27__testmultiplegenomes.RAST.CDS.3080